# Redox homeostasis > glutathione-based redox regulation > glutathione S-transferase activities

Organism: Schrenkiella parvula
Source: MapMan bin assignment (PLAZA 5.0)

Redox homeostasis > glutathione-based redox regulation > glutathione S-transferase activities > class zeta glutathione S-transferase (1):
- Sp2g13660

Redox homeostasis > glutathione-based redox regulation > glutathione S-transferase activities > class theta glutathione S-transferase (2):
Sp7g00710, SpUn0010_0190

Redox homeostasis > glutathione-based redox regulation > glutathione S-transferase activities > class tau glutathione S-transferase (18):
Sp1g08970, Sp1g15320, Sp1g15325, Sp1g15330, Sp1g21640, Sp1g40210, Sp2g04860, Sp4g12180, Sp4g12190, Sp4g12200, Sp4g12210, Sp5g17440, Sp5g25030, Sp5g25040, Sp5g25050, Sp5g33440, Sp5g33450, Sp5g33470

Redox homeostasis > glutathione-based redox regulation > glutathione S-transferase activities > class phi glutathione S-transferase (10):
Sp6g27010, SpUN0996_0010, Sp4g29660, Sp1g01920, Sp5g00760, Sp1g01930, Sp3g02230, Sp1g01940, Sp4g13320, Sp4g13340

Redox homeostasis > glutathione-based redox regulation > glutathione S-transferase activities > class lambda glutathione S-transferase (3):
Sp6g39790, Sp6g39800, Sp5g07383

Redox homeostasis > glutathione-based redox regulation > glutathione S-transferase activities > class TCHQD glutathione S-transferase (1):
Sp5g32460

Identifier: 10.3.3
Parent bin: Redox homeostasis > glutathione-based redox regulation
Child terms with annotated genes: Redox homeostasis > glutathione-based redox regulation > glutathione S-transferase activities > class zeta glutathione S-transferase (1); Redox homeostasis > glutathione-based redox regulation > glutathione S-transferase activities > class theta glutathione S-transferase (2); Redox homeostasis > glutathione-based redox regulation > glutathione S-transferase activities > class tau glutathione S-transferase (18); Redox homeostasis > glutathione-based redox regulation > glutathione S-transferase activities > class phi glutathione S-transferase (10); Redox homeostasis > glutathione-based redox regulation > glutathione S-transferase activities > class lambda glutathione S-transferase (3); Redox homeostasis > glutathione-based redox regulation > glutathione S-transferase activities > class TCHQD glutathione S-transferase (1)
